Organism: Calamus simplicifolius
Source: MapMan bin assignment (PLAZA 5.0)

Genes assigned to this bin (2):
- CALSI_Maker00008816
- CALSI_Maker00021117

MapMan bin: Protein translocation > nucleus > nucleocytoplasmic transport > nuclear pore complex (NPC) > nuclear basket > nucleoporin (NUP50)
Identifier: 23.5.1.1.5.1
Parent bin: Protein translocation > nucleus > nucleocytoplasmic transport > nuclear pore complex (NPC) > nuclear basket
